# Pentose and glucuronate interconversions - Sphingopyxis indica
KEGG pathway sina00040
Organism: Sphingopyxis indica (Prokaryotes > Bacteria > Alphaproteobacteria > Sphingopyxis)
Genes are placed on KEGG's reference pathway by orthology. The organism may not use every step.
Only part of this genome's gene assignments is listed here.
Class: Metabolism > Carbohydrate metabolism

[Glucuronate degradation, glucuronate => pyruvate + glyceraldehyde-3P (module M00061, complete in this genome)]
1) D-Glucuronate <=> D-Fructuronate (R01482, EC 5.3.1.12). Catalysed by glucuronate isomerase: uxaC (KNJ79_12360).
2) D-Fructuronate <=> D-Mannonate. D-Mannonate + NAD+ <=> D-Fructuronate + NADH + H+ (R02454, EC 1.1.1.57). Catalysed by fructuronate reductase: KNJ79_12355.
3) D-Mannonate <=> 2-Dehydro-3-deoxy-D-gluconate. D-Mannonate <=> 2-Dehydro-3-deoxy-D-gluconate + H2O (R05606, EC 4.2.1.8). Catalysed by mannonate dehydratase: KNJ79_12225.
4) 2-Dehydro-3-deoxy-D-gluconate <=> 2-Dehydro-3-deoxy-6-phospho-D-gluconate. ATP + 2-Dehydro-3-deoxy-D-gluconate <=> ADP + 2-Dehydro-3-deoxy-6-phospho-D-gluconate (R01541, EC 2.7.1.45). Catalysed by 2-dehydro-3-deoxygluconokinase: KNJ79_12415.
5) 2-Dehydro-3-deoxy-6-phospho-D-gluconate <=> Pyruvate + D-Glyceraldehyde 3-phosphate. 2-Dehydro-3-deoxy-6-phospho-D-gluconate <=> D-Glyceraldehyde 3-phosphate + Pyruvate (R05605, EC 4.1.2.14). Catalysed by 2-dehydro-3-deoxyphosphogluconate aldolase / (4S)-4-hydroxy-2-oxoglutarate aldolase: eda (KNJ79_22025).

[Further reactions]
  UDP-glucose <=> UDP-glucuronate. UDP-glucose + H2O + 2 NAD+ <=> UDP-glucuronate + 2 NADH + 2 H+ (R00286, EC 1.1.1.22). Catalysed by UDPglucose 6-dehydrogenase: KNJ79_06635, KNJ79_15085.
  D-Xylulose <=> D-Xylulose 5-phosphate. ATP + D-Xylulose <=> ADP + D-Xylulose 5-phosphate (R01639, EC 2.7.1.17). Catalysed by xylulokinase: xylB (KNJ79_04125).
  D-Glucose 1-phosphate => UDP-glucose. UTP + D-Glucose 1-phosphate <=> Diphosphate + UDP-glucose (R00289, EC 2.7.7.9). Catalysed by UTP--glucose-1-phosphate uridylyltransferase: galU (KNJ79_15070), galU (KNJ79_16730).
  D-Galacturonate <=> D-Tagaturonate (R01983, EC 5.3.1.12). Catalysed by glucuronate isomerase: uxaC.
  D-Altronate => 2-Dehydro-3-deoxy-D-gluconate. D-Altronate <=> 2-Dehydro-3-deoxy-D-gluconate + H2O (R01540, EC 4.2.1.7). Catalysed by altronate hydrolase: KNJ79_12380.
  D-Xylose => D-Xylonolactone. D-Xylose + NAD+ <=> D-Xylonolactone + NADH + H+ (R01429, EC 1.1.1.175). Catalysed by D-xylose 1-dehydrogenase: KNJ79_12260.
  D-Xylonolactone <=> D-Xylonate. D-Xylonolactone + H2O <=> D-Xylonate (R02427, EC 3.1.1.110). Catalysed by xylono-1,5-lactonase: KNJ79_12255, KNJ79_17420.
  D-Xylonate <=> 2-Dehydro-3-deoxy-D-xylonate. D-Xylonate <=> 2-Dehydro-3-deoxy-D-xylonate + H2O (R02429, EC 4.2.1.82). Catalysed by xylonate dehydratase: KNJ79_12245, KNJ79_17415.
  2,5-Dioxopentanoate => 2-Oxoglutarate. 2,5-Dioxopentanoate + NADP+ + H2O <=> 2-Oxoglutarate + NADPH + H+ (R00264, EC 1.2.1.26). Catalysed by 2,5-dioxopentanoate dehydrogenase: KNJ79_17395.
  2,5-Dioxopentanoate => 2-Oxoglutarate. 2,5-Dioxopentanoate + NAD+ + H2O <=> 2-Oxoglutarate + NADH + H+ (R11768, EC 1.2.1.-). Catalysed by alpha-ketoglutaric semialdehyde dehydrogenase: KNJ79_12265.
  D-Xylose <=> D-Xylulose (R01432, EC 5.3.1.5). Catalysed by xylose isomerase: xylA (KNJ79_04130).
  Pectate => 4-(4-Deoxy-alpha-D-gluc-4-enuronosyl)-D-galacturonate. Pectate <=> 4-(4-Deoxy-alpha-D-gluc-4-enuronosyl)-D-galacturonate + Pectate (R02361, EC 4.2.2.2). Catalysed by pectate lyase: KNJ79_00860.
  5-Dehydro-4-deoxy-D-glucuronate <=> (4S)-4,6-Dihydroxy-2,5-dioxohexanoate (R04383, EC 5.3.1.17). Catalysed by 4-deoxy-L-threo-5-hexosulose-uronate ketol-isomerase: kduI (KNJ79_12425).
  2-Dehydro-3-deoxy-D-gluconate <=> (4S)-4,6-Dihydroxy-2,5-dioxohexanoate. 2-Dehydro-3-deoxy-D-gluconate + NAD+ <=> (4S)-4,6-Dihydroxy-2,5-dioxohexanoate + NADH + H+ (R01542, EC 1.1.1.127). Catalysed by 2-dehydro-3-deoxy-D-gluconate 5-dehydrogenase: kduD (KNJ79_12420).
  D-Ribulose 5-phosphate <=> D-Xylulose 5-phosphate (R01529, EC 5.1.3.1). Catalysed by ribulose-phosphate 3-epimerase: KNJ79_02835.

[Modules complete in this genome]
  Glucuronate degradation, glucuronate => pyruvate + glyceraldehyde-3P (M00061)
